Organism: Oryza alta
Source: MapMan bin assignment (PLAZA 5.0)

Assembly and nuclear import (10):
GWHGAZTO070638, GWHGAZTO026350, GWHGAZTO081620, GWHGAZTO081654, GWHGAZTO076271, GWHGAZTO032583, GWHGAZTO023700, GWHGAZTO032616, GWHGAZTO073891, GWHGAZTO019001

Phosphorylation/dephosphorylation (28):
GWHGAZTO003967, GWHGAZTO048803, GWHGAZTO036211, GWHGAZTO042525, GWHGAZTO030597, GWHGAZTO066890, GWHGAZTO004266, GWHGAZTO083525, GWHGAZTO090229, GWHGAZTO090217, GWHGAZTO034631, GWHGAZTO077466, GWHGAZTO034624, GWHGAZTO030598, GWHGAZTO062720, GWHGAZTO085131, GWHGAZTO083541, GWHGAZTO027611, GWHGAZTO007025, GWHGAZTO059355, GWHGAZTO006055, GWHGAZTO019710, GWHGAZTO015059, GWHGAZTO058358, GWHGAZTO080251,
GWHGAZTO071377, GWHGAZTO056607, GWHGAZTO056304

Initiation (61):
GWHGAZTO052462, GWHGAZTO009181, GWHGAZTO035529, GWHGAZTO081438, GWHGAZTO000755, GWHGAZTO007146, GWHGAZTO068134, GWHGAZTO053789, GWHGAZTO048085, GWHGAZTO064390, GWHGAZTO094649, GWHGAZTO012331, GWHGAZTO006565, GWHGAZTO089670, GWHGAZTO059452, GWHGAZTO080083, GWHGAZTO060160, GWHGAZTO082788, GWHGAZTO032147, GWHGAZTO063941, GWHGAZTO030407, GWHGAZTO001555, GWHGAZTO033751, GWHGAZTO084585, GWHGAZTO060736,
GWHGAZTO068403, GWHGAZTO026581, GWHGAZTO058885, GWHGAZTO083558, GWHGAZTO084441, GWHGAZTO062554, GWHGAZTO048338, GWHGAZTO007495, GWHGAZTO046742, GWHGAZTO016376, GWHGAZTO098861, GWHGAZTO046116, GWHGAZTO034651, GWHGAZTO005287, GWHGAZTO032382, GWHGAZTO022391, GWHGAZTO008404, GWHGAZTO061505, GWHGAZTO011929, GWHGAZTO048014, GWHGAZTO094617, GWHGAZTO035652, GWHGAZTO056853, GWHGAZTO094910, GWHGAZTO053791,
GWHGAZTO037130, GWHGAZTO032709, GWHGAZTO013589, GWHGAZTO041978, GWHGAZTO076473, GWHGAZTO081757, GWHGAZTO057635, GWHGAZTO023131, GWHGAZTO085992, GWHGAZTO032391, GWHGAZTO004502

Co-activation (177):
GWHGAZTO081242, GWHGAZTO098791, GWHGAZTO067375, GWHGAZTO034299, GWHGAZTO076603, GWHGAZTO075323, GWHGAZTO032376, GWHGAZTO098913, GWHGAZTO094578, GWHGAZTO050722, GWHGAZTO068654, GWHGAZTO024698, GWHGAZTO028728, GWHGAZTO071504, GWHGAZTO062149, GWHGAZTO002983, GWHGAZTO092913, GWHGAZTO031785, GWHGAZTO097911, GWHGAZTO016915, GWHGAZTO015881, GWHGAZTO085716, GWHGAZTO047939, GWHGAZTO074666, GWHGAZTO033994,
GWHGAZTO022887, GWHGAZTO090808, GWHGAZTO025371, GWHGAZTO002458, GWHGAZTO004111, GWHGAZTO090194, GWHGAZTO004112, GWHGAZTO092852, GWHGAZTO061974, GWHGAZTO016068, GWHGAZTO005954, GWHGAZTO009333, GWHGAZTO093474, GWHGAZTO016405, GWHGAZTO014483, GWHGAZTO090584, GWHGAZTO024851, GWHGAZTO045920, GWHGAZTO075650, GWHGAZTO056443, GWHGAZTO055236, GWHGAZTO067463, GWHGAZTO097159, GWHGAZTO088581, GWHGAZTO096387,
GWHGAZTO051295, GWHGAZTO055401, GWHGAZTO045298, GWHGAZTO024561, GWHGAZTO083204, GWHGAZTO024559, GWHGAZTO025830, GWHGAZTO020067, GWHGAZTO070209, GWHGAZTO078350, GWHGAZTO066123, GWHGAZTO067427, GWHGAZTO066621, GWHGAZTO082782, GWHGAZTO074816, GWHGAZTO067461, GWHGAZTO068704, GWHGAZTO002876, GWHGAZTO058376, GWHGAZTO062113, GWHGAZTO015606, GWHGAZTO097043, GWHGAZTO006068, GWHGAZTO052400, GWHGAZTO092800,
GWHGAZTO083212, GWHGAZTO045335, GWHGAZTO093083, GWHGAZTO089857, GWHGAZTO045372, GWHGAZTO061963, GWHGAZTO098595, GWHGAZTO010012, GWHGAZTO052507, GWHGAZTO007112, GWHGAZTO006662, GWHGAZTO039851, GWHGAZTO071914, GWHGAZTO020275, GWHGAZTO008310, GWHGAZTO016962, GWHGAZTO041332, GWHGAZTO041508, GWHGAZTO054501, GWHGAZTO056740, GWHGAZTO053143, GWHGAZTO059425, GWHGAZTO020624, GWHGAZTO042173, GWHGAZTO026828,
GWHGAZTO078924, GWHGAZTO025697, GWHGAZTO082933, GWHGAZTO044998, GWHGAZTO074350, GWHGAZTO026698, GWHGAZTO009662, GWHGAZTO060886, GWHGAZTO032818, GWHGAZTO052181, GWHGAZTO034293, GWHGAZTO031895, GWHGAZTO043263, GWHGAZTO086083, GWHGAZTO003219, GWHGAZTO077742, GWHGAZTO036830, GWHGAZTO008551, GWHGAZTO067867, GWHGAZTO084036, GWHGAZTO068249, GWHGAZTO081436, GWHGAZTO092828, GWHGAZTO009233, GWHGAZTO024177,
GWHGAZTO031935, GWHGAZTO042552, GWHGAZTO045876, GWHGAZTO075756, GWHGAZTO037237, GWHGAZTO054314, GWHGAZTO090254, GWHGAZTO088616, GWHGAZTO045772, GWHGAZTO060675, GWHGAZTO015572, GWHGAZTO019851, GWHGAZTO001509, GWHGAZTO009851, GWHGAZTO053025, GWHGAZTO097737, GWHGAZTO051482, GWHGAZTO061545, GWHGAZTO049808, GWHGAZTO039819, GWHGAZTO054874, GWHGAZTO074946, GWHGAZTO097186, GWHGAZTO081855, GWHGAZTO040228,
GWHGAZTO086381, GWHGAZTO062254, GWHGAZTO083746, GWHGAZTO035117, GWHGAZTO072259, GWHGAZTO037525, GWHGAZTO046621, GWHGAZTO008662, GWHGAZTO045434, GWHGAZTO050559, GWHGAZTO015604, GWHGAZTO058256, GWHGAZTO076711, GWHGAZTO083147, GWHGAZTO061011, GWHGAZTO067374, GWHGAZTO098020, GWHGAZTO058973, GWHGAZTO090195, GWHGAZTO050680, GWHGAZTO001289, GWHGAZTO004401, GWHGAZTO075324, GWHGAZTO067696, GWHGAZTO034851,
GWHGAZTO018621, GWHGAZTO009682

Elongation (45):
GWHGAZTO079843, GWHGAZTO088539, GWHGAZTO041731, GWHGAZTO015317, GWHGAZTO049119, GWHGAZTO027307, GWHGAZTO091345, GWHGAZTO088538, GWHGAZTO089457, GWHGAZTO012996, GWHGAZTO067201, GWHGAZTO039720, GWHGAZTO088113, GWHGAZTO022646, GWHGAZTO023436, GWHGAZTO035538, GWHGAZTO043790, GWHGAZTO026756, GWHGAZTO039396, GWHGAZTO095757, GWHGAZTO077188, GWHGAZTO072637, GWHGAZTO090350, GWHGAZTO037451, GWHGAZTO025876,
GWHGAZTO045104, GWHGAZTO046785, GWHGAZTO086309, GWHGAZTO092622, GWHGAZTO084449, GWHGAZTO063609, GWHGAZTO011482, GWHGAZTO042677, GWHGAZTO092085, GWHGAZTO044580, GWHGAZTO065014, GWHGAZTO075823, GWHGAZTO053266, GWHGAZTO076648, GWHGAZTO093619, GWHGAZTO030162, GWHGAZTO041241, GWHGAZTO030161, GWHGAZTO001861, GWHGAZTO001028

Termination (18):
GWHGAZTO066935, GWHGAZTO015102, GWHGAZTO017054, GWHGAZTO061218, GWHGAZTO053464, GWHGAZTO039537, GWHGAZTO050034, GWHGAZTO046923, GWHGAZTO052112, GWHGAZTO068781, GWHGAZTO008864, GWHGAZTO098572, GWHGAZTO041008, GWHGAZTO088274, GWHGAZTO098536, GWHGAZTO052149, GWHGAZTO000813, GWHGAZTO093754

Upstream pausing (4):
GWHGAZTO017109, GWHGAZTO039427, GWHGAZTO068840, GWHGAZTO088227

MapMan bin: RNA biosynthesis > RNA polymerase II-dependent transcription
Identifier: 15.3
Parent bin: RNA biosynthesis
Child terms with annotated genes: RNA biosynthesis > RNA polymerase II-dependent transcription > RNA polymerase-II assembly and nuclear import (10); RNA biosynthesis > RNA polymerase II-dependent transcription > RNA polymerase-II phosphorylation/dephosphorylation (28); RNA biosynthesis > RNA polymerase II-dependent transcription > transcription initiation (61); RNA biosynthesis > RNA polymerase II-dependent transcription > transcription co-activation (177); RNA biosynthesis > RNA polymerase II-dependent transcription > transcription elongation (45); RNA biosynthesis > RNA polymerase II-dependent transcription > transcription termination (18); RNA biosynthesis > RNA polymerase II-dependent transcription > upstream transcription pausing (4)
